Organism: Brachypodium distachyon
Source: MapMan bin assignment (PLAZA 5.0)

Genes assigned to this bin (1):
- LOC100844118 (enolase 1, chloroplastic)

MapMan bin: Carbohydrate metabolism > plastidial glycolysis > enolase
Identifier: 3.12.7
Parent bin: Carbohydrate metabolism > plastidial glycolysis
